Organism: Anopheles christyi. Proteins placed by automatic annotation (unreviewed entries).

Sub-pathway: D-glyceraldehyde 3-phosphate and glycerone phosphate from D-glucose
Step 2 of 4: glucose-6-phosphate isomerase (EC 5.3.1.9). Genes: pgi (A0A182K044)
  alpha-D-glucose 6-phosphate = beta-D-fructose 6-phosphate [RHEA:11816]
Step 3 of 4: 6-phosphofructokinase (EC 2.7.1.11). Genes: ACHR009462 (A0A182KFC4)
  beta-D-fructose 6-phosphate + ATP = beta-D-fructose 1,6-bisphosphate + ADP + H(+) [RHEA:16109]
Step 4 of 4: fructose-bisphosphate aldolase (EC 4.1.2.13). Genes: ACHR004880 (A0A182K296)
  beta-D-fructose 1,6-bisphosphate = D-glyceraldehyde 3-phosphate + dihydroxyacetone phosphate [RHEA:14729]

Sub-pathway: D-glyceraldehyde 3-phosphate from glycerone phosphate
Step 1 of 1: triose-phosphate isomerase (EC 5.3.1.1). Genes: ACHR005012 (A0A182K2M8)
  D-glyceraldehyde 3-phosphate = dihydroxyacetone phosphate [RHEA:18585]

Sub-pathway: pyruvate from D-glyceraldehyde 3-phosphate
Step 1 of 5: glyceraldehyde-3-phosphate dehydrogenase (phosphorylating) (EC 1.2.1.12); glyceraldehyde-3-phosphate dehydrogenase (NAD(P)(+)) (phosphorylating) (EC 1.2.1.59). Genes: ACHR007451 (A0A182K9L4)
  D-glyceraldehyde 3-phosphate + phosphate + NAD(+) = (2R)-3-phospho-glyceroyl phosphate + NADH + H(+) [RHEA:10300]
Step 2 of 5: phosphoglycerate kinase (EC 2.7.2.3). Genes: ACHR003954 (A0A182JZM2)
  (2R)-3-phosphoglycerate + ATP = (2R)-3-phospho-glyceroyl phosphate + ADP [RHEA:14801]
Step 5 of 5: pyruvate kinase (EC 2.7.1.40). Genes: ACHR007744 (A0A182KAF7)
  pyruvate + ATP = phosphoenolpyruvate + ADP + H(+) [RHEA:18157]

Not placed at a step:
Other members. Genes: ACHR000528 (A0A182JPU4)

Pathway: glycolysis (carbohydrate degradation) in Anopheles christyi.
